A KEGG organism pathway
Organism: Dissulfurispira thermophila (Prokaryotes > Bacteria > Nitrospirota > Dissulfurispira)
Genes are placed on KEGG's reference pathway by orthology. The organism may not use every step.

## Reactions
L-Alanine <=> D-Alanine (R00401, EC 5.1.1.1). Catalysed by alanine racemase: alr (JZK55_16420).
D-Alanine => D-Alanyl-D-alanine. ATP + 2 D-Alanine <=> ADP + Orthophosphate + D-Alanyl-D-alanine (R01150, EC 6.3.2.4). Catalysed by D-alanine-D-alanine ligase: ddl (JZK55_07860).
D-Glutamate => UDP-N-acetylmuramoyl-L-alanyl-D-glutamate. ATP + UDP-N-acetylmuramoyl-L-alanine + D-Glutamate <=> ADP + Orthophosphate + UDP-N-acetylmuramoyl-L-alanyl-D-glutamate (R02783, EC 6.3.2.9). Catalysed by UDP-N-acetylmuramoylalanine--D-glutamate ligase: murD (JZK55_07780).
L-Glutamate <=> D-Glutamate (R00260, EC 5.1.1.3). Catalysed by glutamate racemase: murI (JZK55_08190).
LL-2,6-Diaminoheptanedioate <=> meso-2,6-Diaminoheptanedioate (R02735, EC 5.1.1.7). Catalysed by diaminopimelate epimerase: dapF (JZK55_03240).
meso-2,6-Diaminoheptanedioate => L-Lysine. meso-2,6-Diaminoheptanedioate <=> L-Lysine + CO2 (R00451, EC 4.1.1.20). Catalysed by diaminopimelate decarboxylase: lysA (JZK55_03250).

This pathway is D-Amino acid metabolism - Dissulfurispira thermophila.
KEGG pathway dtp00470
Class: Metabolism > Metabolism of other amino acids
